ABC transporters - Corynebacterium stationis
KEGG pathway csta02010
Organism: Corynebacterium stationis (Prokaryotes > Bacteria > Actinomycetota > Corynebacterium)
Genes are placed on KEGG's reference pathway by orthology. The organism may not use every step.
Class: Environmental Information Processing > Membrane transport

Interactions and regulation (reference wiring, genes placed by orthology):
  Key: -> activation, -| inhibition, => induced expression, =| repressed expression, --- binding, -+- dissociation, ..> indirect effect, -/- lost interaction, ... state change.
  Orthophosphate is linked to the complex of pstB + CSTAT_11060 [pstA] + CSTAT_11065 [pstC] + CSTAT_11070 [pstS] (relation type not given)
  Nitrate/Nitrite/Cyanate is linked to the complex of CSTAT_01020 [nrtC] + CSTAT_01015 [nrtB] + CSTAT_01010 [nrtA] (relation type not given)
  Lipopolysaccharide is linked to the complex of CSTAT_01125 [wzt] + CSTAT_01130 [wzm] (relation type not given)
  Teichoic acid is linked to the complex of CSTAT_04165 [tagH] + CSTAT_04160 [tagG] (relation type not given)
  Hemine is linked to the complex of CSTAT_12585 [hrtA] + CSTAT_12590 [hrtB] (relation type not given)
  Fe3+ is linked to the complex of CSTAT_03570 [afuC] + CSTAT_03575 [afuB] + CSTAT_03580 [afuA] (relation type not given)
  Molybdate is linked to the complex of CSTAT_08055 [modC] + CSTAT_08050 [modA] (relation type not given)
  L-Glutamate is linked to the complex of CSTAT_05690 [gluA] + CSTAT_05675 [gluD] + CSTAT_05680 [gluC] + CSTAT_05685 [gluB]/CSTAT_03650 [gluB] (relation type not given)
  Betaine/Choline/L-Proline is linked to the complex of CSTAT_00660 [opuA] + CSTAT_00665 [opuBD]/CSTAT_00670 [opuBD] + CSTAT_00675 [opuC] (relation type not given)
  D-Methionine is linked to the complex of CSTAT_11760 [metN]/CSTAT_02840 [metN] + CSTAT_11755 [metI]/CSTAT_02835 [metI] + CSTAT_11765 [metQ]/CSTAT_02845 [metQ] (relation type not given)
  Oligopeptide is linked to the complex of CSTAT_01620 [oppF] + CSTAT_01625 [oppC] + CSTAT_01630 [oppB] + CSTAT_01635 [oppA] (relation type not given)
  alpha,alpha-Trehalose/Maltose is linked to the complex of CSTAT_03160 [thuG] + CSTAT_03185 [thuE] (relation type not given)
  Coelichelin/Fe-enterobactin is linked to the complex of CSTAT_02945 [fagD] + CSTAT_02940 [fepD] + CSTAT_02930 [fepC] + CSTAT_02935 [fepG] (relation type not given)
  Zinc cation/Manganese/Fe2+ is linked to the complex of CSTAT_02140 [troB] + CSTAT_02130 [troD] + CSTAT_02135 [troC] + CSTAT_02145 [troA] (relation type not given)
  AI-2/D-Ribose/D-Xylose is linked to the complex of CSTAT_03555 [rbsA] + CSTAT_03550 [rbsC] + CSTAT_03545 [rbsB] (relation type not given)
  Biotin is linked to the complex of CSTAT_05645 [bioN] + CSTAT_05650 [bioM] + CSTAT_05655 [bioY] (relation type not given)
  Biotin is linked to the complex of CSTAT_02355 [ecfT] + CSTAT_05655 [bioY] (relation type not given)

Genes:
  CSTAT_01010: nitrate ABC transporter substrate-binding protein [K15576]
  CSTAT_01015: nitrate ABC transporter permease [K15577]
  CSTAT_01020: taurine ABC transporter [K15578; EC 7.3.2.4]
  CSTAT_08050: molybdate-binding protein [K02020]
  CSTAT_08055: ABC transporter [K02017; EC 7.3.2.5]
  CSTAT_03580: ABC transporter substrate-binding protein [K02012]
  CSTAT_03575: iron ABC transporter permease [K02011]
  CSTAT_03570: ABC transporter ATPase [K02010; EC 7.2.2.7]
  CSTAT_00675: glycine/betaine ABC transporter [K05845]
  CSTAT_00665: ABC transporter permease [K05846]
  CSTAT_00670: ABC transporter permease [K05846]
  CSTAT_00660: ABC transporter ATP-binding protein [K05847; EC 7.6.2.9]
  CSTAT_03185: ABC transporter substrate-binding protein [K10236]
  CSTAT_03160: sugar ABC transporter permease [K10238]
  CSTAT_03545: ABC transporter substrate-binding protein [K10439]
  CSTAT_03550: sugar ABC transporter permease [K10440]
  CSTAT_03555: sugar ABC transporter ATPase [K10441; EC 7.5.2.7]
  CSTAT_03535: ribose pyranase [K06726; EC 5.4.99.62]
  CSTAT_11070: phosphate-binding protein [K02040]
  CSTAT_11065: phosphate ABC transporter permease [K02037]
  CSTAT_11060: phosphate ABC transporter permease [K02038]
  pstB (CSTAT_11055): phosphate ABC transporter ATP-binding protein [K02036; EC 7.3.2.1]
  CSTAT_05685: glutamate-binding protein [K10005]
  CSTAT_03650: glutamate-binding protein [K10005]
  CSTAT_05680: glutamate ABC transporter permease [K10006]
  CSTAT_05675: glutamate ABC transporter permease [K10007]
  CSTAT_05690: glutamate ABC transporter ATP-binding protein [K10008; EC 7.4.2.1]
  CSTAT_11765: metal ABC transporter substrate-binding protein [K02073]
  CSTAT_02845: methionine ABC transporter substrate-binding protein [K02073]
  CSTAT_11755: methionine ABC transporter permease [K02072]
  CSTAT_02835: methionine ABC transporter ATP-binding protein [K02072]
  CSTAT_11760: ABC transporter [K02071]
  CSTAT_02840: methionine ABC transporter ATP-binding protein [K02071]
  CSTAT_01635: ABC transporter substrate-binding protein [K15580]
  CSTAT_01630: ABC transporter permease [K15581]
  CSTAT_01625: peptide ABC transporter permease [K15582]
  CSTAT_01620: ABC transporter ATP-binding protein [K10823]
  CSTAT_02945: ABC transporter substrate-binding protein [K25286]
  CSTAT_02940: iron ABC transporter permease [K23186]
  CSTAT_02935: ABC transporter permease [K23187]
  CSTAT_02930: iron dicitrate ABC transporter ATP-binding protein [K23188; EC 7.2.2.17, 7.2.2.-]
  CSTAT_02145: iron ABC transporter substrate-binding protein [K11707]
  CSTAT_02135: manganese ABC transporter permease [K11708]
  CSTAT_02130: zinc ABC transporter permease [K11709]
  CSTAT_02140: manganese ABC transporter ATP-binding protein [K11710; EC 7.2.2.5]
  CSTAT_05655: biotin biosynthesis protein BioY [K03523]
  CSTAT_05645: cobalt ABC transporter permease [K16783]
  CSTAT_05650: cobalt ABC transporter ATP-binding protein [K16784; EC 7.6.2.-]
  CSTAT_02355: ABC transporter [K16785]
  CSTAT_01130: sugar ABC transporter permease [K09690]
  CSTAT_01125: ABC transporter ATP-binding protein [K09691; EC 7.5.2.14]
  CSTAT_04160: ABC transporter permease [K09692]
  CSTAT_04165: ABC transporter [K09693; EC 7.5.2.4]
  CSTAT_12590: ABC transporter permease [K09813]
  CSTAT_12585: ABC transporter ATP-binding protein [K09814; EC 7.6.2.-]
  CSTAT_09715: cell division protein FtsX [K09811]
  CSTAT_09720: ABC transporter [K09812]
  CSTAT_00265: ABC transporter [K16012]
  CSTAT_00260: ABC transporter [K16013]
